Organism: Pestalotiopsis fici W106-1. Proteins placed by automatic annotation (unreviewed entries).

Sub-pathway: 2-hydroxy-3-oxobutyl phosphate from D-ribulose 5-phosphate
Step 1 of 1: 3,4-dihydroxy-2-butanone-4-phosphate synthase (EC 4.1.99.12). Genes: PFICI_10101 (W3WW47)
  D-ribulose 5-phosphate = (2S)-2-hydroxy-3-oxobutyl phosphate + formate + H(+) [RHEA:18457]

Sub-pathway: riboflavin from 2-hydroxy-3-oxobutyl phosphate and 5-amino-6-(D-ribitylamino)uracil
Step 1 of 2: 6,7-dimethyl-8-ribityllumazine synthase (EC 2.5.1.78). Genes: PFICI_00265 (W3XLU0)
  (2S)-2-hydroxy-3-oxobutyl phosphate + 5-amino-6-(D-ribitylamino)uracil = 6,7-dimethyl-8-(1-D-ribityl)lumazine + phosphate + 2 H2O + H(+) [RHEA:26152]

Pathway: riboflavin biosynthesis (cofactor biosynthesis) in Pestalotiopsis fici W106-1.
